Organism: Rattus norvegicus (translated from human by orthology)
Evidence: text mining, prediction, high-throughput screens or automatic expansion of pathway diagrams; not curated as such by hand

Text-mined or predicted regulation:
Transcription factors without a cited paper, each regulates transcription of [this gene product]: Egr1, Hnf4a [PAZAR, DoRothEA confidence D]

Target: Treml1
Identifier: D3ZYT6